Transferases: transferring one-carbon groups (EC 2.1) in the metabolic network seed_Seed257313_1 of Bordetella pertussis (strain Tohama I / ATCC BAA-589 / NCTC 13251)

- Carbamoyl-phosphate:L-ornithine carbamoyltransferase (rxn01019): carbamoyl phosphate + L-ornithine => H(+) + L-citrulline + phosphate [cytoplasm]. Genes: peg.3123. EC 2.1.3.3
- Methyltransferase (rxn11944): S-adenosyl-L-homocysteine + H(+) + 5-methyltetrahydropteroyltri-L-glutamate <=> tetrahydropteroyltri-L-glutamate + S-adenosyl-L-methionine [cytoplasm]. Genes: peg.2244. EC 2.1.1.-
- S-aminomethyldihydrolipoylprotein:(6S)-tetrahydrofolate aminomethyltransferase (ammonia-forming) (rxn06600): (6S)-5,6,7,8-tetrahydrofolate + S Aminomethyldihydrolipoylprotein => (6R)-5,10-methylene-5,6,7,8-tetrahydrofolate + NH4(+) + Dihydrolipolprotein [cytoplasm]. Genes: peg.164 and peg.165. EC 2.1.2.10
- 5-Methyltetrahydrofolate:L-homocysteine S-methyltransferase (rxn00693): (6S)-5,6,7,8-tetrahydrofolate + L-methionine <=> (6S)-5-methyl-5,6,7,8-tetrahydrofolate + L-homocysteine [cytoplasm]. Genes: peg.3176. EC 2.1.1.13
- 5-Methyltetrahydropteroyltri-L-glutamate:L-homocysteine S-methyltransferase (rxn03052): tetrahydropteroyltri-L-glutamate + L-methionine <=> L-homocysteine + 5-methyltetrahydropteroyltri-L-glutamate [cytoplasm]. Genes: peg.2244. EC 2.1.1.14
- R05614 (rxn11946): S-adenosyl-L-homocysteine + ubiquinone-8 <=> S-adenosyl-L-methionine + 3-demethylubiquinol-8 [cytoplasm]. Genes: peg.822. EC 2.1.1.64
- R06859 (rxn04674): S-adenosyl-L-methionine + demethylphylloquinone => S-adenosyl-L-homocysteine + phylloquinone + H(+) [cytoplasm]. Genes: peg.134. EC 2.1.1.163
- 5,10-Methylenetetrahydrofolate:glycine hydroxymethyltransferase (rxn00692): (6S)-5,6,7,8-tetrahydrofolate + L-serine <=> (6R)-5,10-methylene-5,6,7,8-tetrahydrofolate + glycine + H2O [cytoplasm]. Genes: peg.2604. EC 2.1.2.1
- 5,10-Methylenetetrahydrofolate:3-methyl-2-oxobutanoate hydroxymethyltransferase (rxn00912): (6S)-5,6,7,8-tetrahydrofolate + 2-dehydropantoate <=> (6R)-5,10-methylene-5,6,7,8-tetrahydrofolate + 3-methyl-2-oxobutanoate + H2O [cytoplasm]. Genes: peg.2511. EC 2.1.2.11
- 5,10-Methylenetetrahydrofolate:dUMP C-methyltransferase (rxn01520): (6R)-5,10-methylene-5,6,7,8-tetrahydrofolate + dUMP => dTMP + 7,8-dihydrofolate [cytoplasm]. Genes: peg.2791. EC 2.1.1.45
- 10-Formyltetrahydrofolate:5'-phosphoribosyl-5-amino-4-imidazolecarboxamide formyltransferase (rxn03137): 5-amino-1-(5-phospho-beta-D-ribosyl)imidazole-4-carboxamide + (6R)-10-formyltetrahydrofolate <=> (6S)-5,6,7,8-tetrahydrofolate + 5-formamido-1-(5-phospho-D-ribosyl)imidazole-4-carboxamide [cytoplasm]. Genes: peg.3013. EC 2.1.2.3
- S-adenosyl-L-methionine:uroporphyrin-III C-methyltransferase (rxn02287): 2 S-adenosyl-L-homocysteine + Precorrin 2 + 2 H(+) <=> 2 S-adenosyl-L-methionine + uroporphyrinogen III [cytoplasm]. Genes: peg.918. EC 2.1.1.107
- S-adenosyl-L-methionine:3-(all-trans-octaprenyl)benzene-1,2-diol 2-O-methyltransferase (rxn03395): S-adenosyl-L-homocysteine + 2-methoxy-6-(all-trans-octaprenyl)phenol + H(+) <=> S-adenosyl-L-methionine + 3-(all-trans-octaprenyl)benzene-1,2-diol [cytoplasm]. Genes: peg.822. EC 2.1.1.222
- UDP-L-rhamnose:flavonol-3-O-D-glucoside L-rhamnosyltransferase (rxn03397): S-adenosyl-L-methionine + 6-methoxy-2-all-trans-octaprenyl-1,4-benzoquinone => S-adenosyl-L-homocysteine + 2-methoxy-5-methyl-6-all-trans-octaprenyl-1,4-benzoquinone + H(+) [cytoplasm]. Genes: peg.134. EC 2.1.1.163, 2.1.1.201
- carbamoyl-phosphate:L-aspartate carbamoyltransferase (rxn01018): L-aspartate + carbamoyl phosphate => N-carbamoyl-L-aspartate + H(+) + phosphate [cytoplasm]. Genes: peg.2263 or peg.275. EC 2.1.3.2
